Galactose metabolism in Sanguibacter keddieii DSM 10542
Subsystem of EMBL GEMs Sanguibacter keddieii DSM 10542, a genome-scale metabolic model of Sanguibacter keddieii DSM 10542. It holds 4 reactions and 3 genes.
The model file names no subsystems; reactions are grouped by the subsystem or pathway that their identifiers have in BiGG, VMH, KEGG or MetaCyc, so a group may be only a fragment of its pathway.

reaction | equation | compartment | EC | gene rule | PMID
Galactose 1 phosphate uridylyltransferase | Alpha-D-Galactose 1-phosphate + H+ + UTP <=> Diphosphate + UDPgalactose | cytosol | 2.7.7.64 | WP_012868252.1 | -
Raffinose galactohydrolase | H2O + Raffinose => D-Galactose + Sucrose | cytosol | 3.2.1.22 | WP_012868253.1 | -
Beta-glucuronidase (tryptophanyl) | H2O + Tryptophanyl-beta-D-glucuronide => D-Glucuronate + H+ + L-Tryptophan | cytosol | - | WP_012868211.1 | -
Glucuronosyltransferase (tryptophanyl) | L-Tryptophan + UDP-D-glucuronate <=> UDP + Tryptophanyl-beta-D-glucuronide | cytosol | - | - | -

Genes: WP_012868252.1, WP_012868211.1, WP_012868253.1